EMBL GEMs Leucobacter salsicius M1 8: Fatty Acid Metabolism
Organism: Leucobacter salsicius M1 8
5 reactions and 1 gene.
The model file names no subsystems; reactions are grouped by the subsystem or pathway that their identifiers have in BiGG, VMH, KEGG or MetaCyc, so a group may be only a fragment of its pathway.

reaction | equation | compartment | EC | gene rule | PMID
FAO10 | ATP + 9 Coenzyme A + 7 Flavin adenine dinucleotide oxidized + 8 H2O + 8 Nicotinamide adenine dinucleotide + Octadecenoate (n-C18:1) → 9 Acetyl-CoA + AMP + 7 Flavin adenine dinucleotide reduced + 8 H+ + 8 Nicotinamide adenine dinucleotide - reduced + Diphosphate | cytosol | - | - | -
FAS140: Fatty acid synthase  n C140 | Dodecanoate (n-C12:0) + 3 H+ + Malonyl-CoA + 2 Nicotinamide adenine dinucleotide phosphate - reduced → CO2 + Coenzyme A + H2O + 2 Nicotinamide adenine dinucleotide phosphate + Tetradecanoate (n-C14:0) | cytosol | 2.3.1.85 | WP_017794149.1 | -
PLIPA1E160 | H2O + Phosphatidylethanolamine (dihexadecanoyl, n-C16:0) → 2-Acyl-sn-glycero-3-phosphoethanolamine (n-C16:0) + H+ + Hexadecanoate (n-C16:0) | cytosol | 3.1.1.32 | - | -
PLIPA1E180 | H2O + Phosphatidylethanolamine (dioctadecanoyl, n-C18:0) → 2-Acyl-sn-glycero-3-phosphoethanolamine (n-C18:0) + H+ + Octadecanoate (n-C18:0) | cytosol | 3.1.1.32 | - | -
FAO3: Fatty acid oxidation (octadecanoate) | ATP + 9 Coenzyme A + 8 Flavin adenine dinucleotide oxidized + 8 H2O + 8 Nicotinamide adenine dinucleotide + Octadecanoate (n-C18:0) → 9 Acetyl-CoA + AMP + 8 Flavin adenine dinucleotide reduced + 8 H+ + 8 Nicotinamide adenine dinucleotide - reduced + Diphosphate | cytosol | - | - | -